Photosynthesis - antenna proteins - Vigna angularis (adzuki bean)
KEGG pathway var00196
Organism: Vigna angularis (adzuki bean) (Eukaryotes > Plants > Eudicots > Pea family)
Genes are placed on KEGG's reference pathway by orthology. The organism may not use every step.
Class: Metabolism > Energy metabolism

The chlorophyll-binding subunits of photosystems I and II are internal antenna light-harvesting proteins of oxygenic photosynthesis. The antenna proteins that exist in phycobilisomes in cyanobacteria and light-harvesting chlorophyll protein complexes in green plants act as peripheral antenna systems, enabling more efficient absorption of light energy.

Genes:
  108343774: chlorophyll a-b binding protein 6A, chloroplastic [K08907]
  108322305: chlorophyll a-b binding protein 7, chloroplastic [K08908]
  108331146: photosystem I chlorophyll a/b-binding protein 6, chloroplastic [K08908]
  108347462: chlorophyll a-b binding protein 7, chloroplastic [K08908]
  108337956: chlorophyll a-b binding protein 8, chloroplastic [K08909]
  108330678: chlorophyll a-b binding protein P4, chloroplastic [K08910]
  108343125: photosystem I chlorophyll a/b-binding protein 5, chloroplastic [K08911]
  108319415: chlorophyll a-b binding protein 3, chloroplastic [K08912]
  108335068: chlorophyll a-b binding protein of LHCII type 1 [K08912]
  108343722: chlorophyll a-b binding protein of LHCII type 1-like [K08912]
  108343733: chlorophyll a-b binding protein of LHCII type 1 [K08912]
  108344684: chlorophyll a-b binding protein of LHCII type 1 [K08912]
  108345872: chlorophyll a-b binding protein of LHCII type 1 [K08912]
  108338432: chlorophyll a-b binding protein 215, chloroplastic [K08913]
  108333950: chlorophyll a-b binding protein 13, chloroplastic [K08914]
  108340483: chlorophyll a-b binding protein 13, chloroplastic [K08914]
  108328079: chlorophyll a-b binding protein CP29.3, chloroplastic [K08915]
  108347630: chlorophyll a-b binding protein CP29.2, chloroplastic [K08915]
  108346034: chlorophyll a-b binding protein CP26, chloroplastic [K08916]
  108319856: chlorophyll a-b binding protein CP24 10A, chloroplastic [K08917]
  108343077: chlorophyll a-b binding protein CP24 10A, chloroplastic [K08917]
  108337426: chlorophyll a-b binding protein 7, chloroplastic isoform X1 [K14172]
